Alpha-ribazole biosynthesis in Echinicola soli

Class: Nucleoside biosynthesis. Proteins placed by automatic annotation (unreviewed entries).

Sub-pathway: alpha-ribazole from 5,6-dimethylbenzimidazole
Step 1 of 2: nicotinate-nucleotide--dimethylbenzimidazole phosphoribosyltransferase (EC 2.4.2.21). Genes: cobT (FKX85_17715, A0A514CLZ9)
  5,6-dimethylbenzimidazole + nicotinate beta-D-ribonucleotide = alpha-ribazole 5'-phosphate + nicotinate + H(+) [RHEA:11196]
